Organism: Chenopodium quinoa
Source: MapMan bin assignment (MapMan store resource 546)

Genes assigned to this bin (8):
aur62034108-ra, aur62000004-ra, aur62019253-ra, aur62028928-ra, aur62043679-ra, aur62000081-ra, aur62034106-ra, aur62041277-ra

MapMan bin: RNA biosynthesis > transcriptional regulation > transcription factor (EIL)
Identifier: 15.5.11
Parent bin: RNA biosynthesis > transcriptional regulation
